Cell cycle > mitosis and meiosis > meiotic recombination > DNA strand exchange > HOP2-MND1 presynaptic filament stabilization complex
Chondrus crispus, MapMan bin assignment (Mercator4 X4, Ensembl Plants 39)

Identifier: 13.3.6.4.5
Parent bin: Cell cycle > mitosis and meiosis > meiotic recombination > DNA strand exchange
Child terms with annotated genes: Cell cycle > mitosis and meiosis > meiotic recombination > DNA strand exchange > HOP2-MND1 presynaptic filament stabilization complex > MND1 component (1); Cell cycle > mitosis and meiosis > meiotic recombination > DNA strand exchange > HOP2-MND1 presynaptic filament stabilization complex > HOP2 component (1)

Cell cycle > mitosis and meiosis > meiotic recombination > DNA strand exchange > HOP2-MND1 presynaptic filament stabilization complex > MND1 component (1):
- CHC_T00000509001 (hypothetical protein)

Cell cycle > mitosis and meiosis > meiotic recombination > DNA strand exchange > HOP2-MND1 presynaptic filament stabilization complex > HOP2 component (1):
CHC_T00008571001
